Quorum sensing - Komagataeibacter xylinus
KEGG pathway gxl02024
Organism: Komagataeibacter xylinus (Prokaryotes > Bacteria > Alphaproteobacteria > Komagataeibacter)
Genes are placed on KEGG's reference pathway by orthology. The organism may not use every step.
Class: Cellular Processes > Cellular community - prokaryotes

Quorum sensing (QS) is a regulatory system that allows bacteria to share information about cell density and adjust gene expression accordingly. All QS bacteria produce and release chemical signal molecules called autoinducers (AIs) that increase in concentration as a function of cell density. The most commonly studied AIs belong to one of the following three categories: acylated homoserine lactones, also referred to as AI-1, used by Gram-negative bacteria; peptide signals, used by Gram-positive bacteria; and AI-2, used by both Gram-negative and Gram-positive bacteria. QS can be divided into at least 4 steps: production of AIs by the bacterial cell; release of AIs, either actively or passively, into the surrounding environment; recognition of AIs by specific receptors; and leading to changes in gene regulation once they exceed a threshold concentration. The processes controlled by QS include virulence, competence, conjugation, antibiotic production, motility, sporulation, and biofilm formation.

Genes
* H845_435: RNA-binding protein [K03666]
* H845_1907: anthranilate synthase component I [K01657; EC 4.1.3.27]
* H845_1905: anthranilate synthase component II [K01658; EC 4.1.3.27]
* H845_1906: anthranilate synthase component II [K01658; EC 4.1.3.27]
* H845_477: phospho-2-dehydro-3-deoxyheptonate aldolase [K01626; EC 2.5.1.54]
* H845_939: P-type conjugative transfer ATPase TrbB [K20527; EC 7.4.2.8]
* H845_2427: putative type II/IV secretion system protein [K20527; EC 7.4.2.8]
* H845_2426: putative conjugal transfer protein trbC [K20528]
* H845_940: putative conjugal transfer protein trbC [K20528]
* H845_2425: putative conjugal transfer protein TrbD [K20529]
* H845_941: putative conjugal transfer protein TrbD [K20529]
* H845_942: putative conjugal transfer protein trbE [K20530; EC 7.4.2.8]
* H845_2424: AAA ATPase [K20530; EC 7.4.2.8]
* H845_2423: putative type IV secretion system protein [K20266]
* H845_943: putative conjugal transfer protein trbJ [K20266]
* H845_944: P-type conjugative transfer protein TrbL [K07344]
* H845_2422: P-type conjugative transfer protein TrbL [K07344]
* H845_2421: Conjugal transfer protein [K20531]
* H845_945: putative conjugal transfer protein trbF [K20531]
* H845_946: putative conjugal transfer protein [K20532]
* H845_2420: putative type IV secretion system [K20532]
* H845_2419: putative conjugation TrbI-like protein [K20533]
* H845_947: putative conjugal transfer protein trbI [K20533]
* H845_25: putative extracellular solute-binding protein, PotD/PotF family [K02055]
* H845_24: Transport-associated OB domain protein [K02052]
* H845_3130: putative regulator protein [K09823]
* H845_3131: transcriptional regulator Fur [K09823]
* H845_3212: riboflavin biosynthesis protein RibD [K11752; EC 3.5.4.26, 1.1.1.193]
* H845_2773: secretion system type I outer membrane efflux pump lipoprotein NodT [K18139]
* H845_762: RND efflux system, outer membrane lipoprotein, NodT family [K18139]
* H845_163: 4-phytase [K02035]
* H845_1356: Oligopeptide transporter permease protein OppB [K02033]
* H845_1357: Binding-protein-dependent transport systems inner membrane component [K02034]
* H845_1355: ATP-binding protein of oligopeptide ABC transporter [K02031]
* H845_1354: Oligopeptide ABC transporter ATP-binding protein [K02032]
* H845_537: 60 kDa inner membrane insertion protein [K03217]
* H845_1910: preprotein translocase, SecG subunit [K03075]
* H845_2213: preprotein translocase subunit SecY [K03076]
* H845_506: preprotein translocase, YajC subunit [K03210]
* H845_2613: preprotein translocase subunit SecA [K03070; EC 7.4.2.8]
* H845_399: signal recognition particle-docking protein FtsY [K03110]
* H845_583: preprotein translocase subunit SecB [K03071]
* H845_2097: signal recognition particle protein [K03106; EC 3.6.5.4]
* H845_3684: phosphoesterase [K01114; EC 3.1.4.3]
* H845_3487: phosphoesterase [K01114; EC 3.1.4.3]
* H845_1123: non-hemolytic phospholipase C [K01114; EC 3.1.4.3]
